Organism: Petunia axillaris
Source: MapMan bin assignment (PLAZA 5.0)

Genes assigned to this bin (2):
- Peaxi162Scf00104g00074
- Peaxi162Scf00751g00624

MapMan bin: Photosynthesis > photophosphorylation > photosystem II > photosynthetic acclimation > acclimation factor activities > acclimation factor (APE)
Identifier: 1.1.1.5.5.2
Parent bin: Photosynthesis > photophosphorylation > photosystem II > photosynthetic acclimation > acclimation factor activities
